Coenzyme metabolism > pyridoxalphosphate biosynthesis > pyridoxal 5'-phosphate synthase complex > synthase component
Chenopodium quinoa, MapMan bin assignment (MapMan store resource 546)

Identifier: 7.7.1.1
Parent bin: Coenzyme metabolism > pyridoxalphosphate biosynthesis > pyridoxal 5'-phosphate synthase complex

Genes assigned to this bin (4):
- aur62042932-ra
- aur62001640-ra
- aur62016458-ra
- aur62020137-ra
